EMBL GEMs Arthrobacter subterraneus NP 1H: Purine and Pyrimidine Biosynthesis
Organism: Arthrobacter subterraneus NP 1H
21 reactions and 24 genes.
The model file names no subsystems; reactions are grouped by the subsystem or pathway that their identifiers have in BiGG, VMH, KEGG or MetaCyc, so a group may be only a fragment of its pathway.

reaction | equation | compartment | EC | gene rule | PMID
ADSS: Adenylosuccinate synthase | L-Aspartate + GTP + IMP -> N6-(1,2-Dicarboxyethyl)-AMP + GDP + 2 H+ + Phosphate | cytosol | 6.3.4.4 | WP_090586070.1 | -
ADSL1r: Adenylsuccinate lyase | N6-(1,2-Dicarboxyethyl)-AMP <-> AMP + Fumarate | cytosol | 4.3.2.2 | WP_090587316.1 | -
ADSL2r: Adenylosuccinate lyase | (S)-2-[5-Amino-1-(5-phospho-D-ribosyl)imidazole-4-carboxamido]succinate <-> 5-Amino-1-(5-Phospho-D-ribosyl)imidazole-4-carboxamide + Fumarate | cytosol | 4.3.2.2 | WP_090587316.1 | -
AICART: Phosphoribosylaminoimidazolecarboxamide formyltransferase | 10-Formyltetrahydrofolate + 5-Amino-1-(5-Phospho-D-ribosyl)imidazole-4-carboxamide <-> 5-Formamido-1-(5-phospho-D-ribosyl)imidazole-4-carboxamide + 5,6,7,8-Tetrahydrofolate | cytosol | 2.1.2.3 | WP_090587498.1 | -
IMPC: IMP cyclohydrolase | H2O + IMP <-> 5-Formamido-1-(5-phospho-D-ribosyl)imidazole-4-carboxamide | cytosol | 3.5.4.10 | WP_090587498.1 | -
GARFT: Phosphoribosylglycinamide formyltransferase | 10-Formyltetrahydrofolate + N1-(5-Phospho-D-ribosyl)glycinamide <-> N2-Formyl-N1-(5-phospho-D-ribosyl)glycinamide + H+ + 5,6,7,8-Tetrahydrofolate | cytosol | 2.1.2.2 | WP_026545620.1 | -
PRFGS: Phosphoribosylformylglycinamidine synthase | ATP + N2-Formyl-N1-(5-phospho-D-ribosyl)glycinamide + L-Glutamine + H2O -> ADP + 2-(Formamido)-N1-(5-phospho-D-ribosyl)acetamidine + L-Glutamate + H+ + Phosphate | cytosol | 6.3.5.3 | WP_090585995.1 and WP_090585997.1 | -
PRAIS: Phosphoribosylaminoimidazole synthase | ATP + 2-(Formamido)-N1-(5-phospho-D-ribosyl)acetamidine -> ADP + 5-amino-1-(5-phospho-D-ribosyl)imidazole + 2 H+ + Phosphate | cytosol | 6.3.3.1 | WP_026544215.1 | -
ASPCT: Aspartate carbamoyltransferase | L-Aspartate + Carbamoyl phosphate -> N-Carbamoyl-L-aspartate + H+ + Phosphate | cytosol | 2.1.3.2 | WP_090584748.1 | -
DHORTS: Dihydroorotase | (S)-Dihydroorotate + H2O <-> N-Carbamoyl-L-aspartate + H+ | cytosol | 3.5.2.3 | WP_090584260.1 or WP_090584746.1 | -
CTPS2: CTP synthase (glutamine) | ATP + L-Glutamine + H2O + UTP -> ADP + CTP + L-Glutamate + 2 H+ + Phosphate | cytosol | 6.3.4.2 | WP_026545836.1 | -
DHORD2: Dihydoorotic acid dehydrogenase (quinone8) | (S)-Dihydroorotate + Ubiquinone-8 -> Orotate + Ubiquinol-8 | cytosol | - | WP_026544038.1 | -
ORPT: Orotate phosphoribosyltransferase | Orotidine 5'-phosphate + Diphosphate <-> Orotate + 5-Phospho-alpha-D-ribose 1-diphosphate | cytosol | 2.4.2.10 | WP_090586133.1 | -
GLUPRT: Glutamine phosphoribosyldiphosphate amidotransferase | L-Glutamine + H2O + 5-Phospho-alpha-D-ribose 1-diphosphate -> L-Glutamate + Diphosphate + 5-Phospho-beta-D-ribosylamine | cytosol | 2.4.2.14 | WP_026544216.1 or WP_090585272.1 | -
PRAGSr: Phosphoribosylglycinamide synthase | ATP + Glycine + 5-Phospho-beta-D-ribosylamine <-> ADP + N1-(5-Phospho-D-ribosyl)glycinamide + H+ + Phosphate | cytosol | 6.3.4.13 | WP_090584376.1 | -
DHORD5: Dihydroorotic acid (menaquinone-8) | (S)-Dihydroorotate + Menaquinone 8 -> Menaquinol 8 + Orotate | cytosol | - | WP_026544038.1 | -
IMPD: IMP dehydrogenase | H2O + IMP + NAD+ -> H+ + NADH + Xanthosine 5'-phosphate | cytosol | 1.1.1.205 | WP_026544412.1 or WP_026545964.1 or (WP_026545964.1 and WP_090584482.1 and WP_090585119.1) | -
GMPS: GMP synthase | ATP + Ammonium + Xanthosine 5'-phosphate -> AMP + GMP + 2 H+ + Diphosphate | cytosol | 6.3.5.2 | WP_090585627.1 | -
GMPS2: GMP synthase | ATP + L-Glutamine + H2O + Xanthosine 5'-phosphate -> AMP + L-Glutamate + GMP + 2 H+ + Diphosphate | cytosol | 6.3.5.2 | WP_090584170.1 or WP_090585627.1 | -
OMPDC: Orotidine-5'-phosphate decarboxylase | H+ + Orotidine 5'-phosphate -> CO2 + UMP | cytosol | 4.1.1.23 | WP_090584742.1 | -
PRASCSi: Phosphoribosylaminoimidazolesuccinocarboxamide synthase | 5-amino-1-(5-phospho-D-ribosyl)imidazole-4-carboxylate + L-Aspartate + ATP -> (S)-2-[5-Amino-1-(5-phospho-D-ribosyl)imidazole-4-carboxamido]succinate + ADP + H+ + Phosphate | cytosol | 6.3.2.6 | WP_090584375.1 | -